Organism: Durio zibethinus
Source: MapMan bin assignment (PLAZA 5.0)

Genes assigned to this bin (1):
- Duzib251G0457

MapMan bin: RNA processing > organelle machinery > pre-mRNA splicing > plastidial RNA splicing > group-II intron splicing > RNA helicase (ISE2)
Identifier: 16.11.4.1.1.3
Parent bin: RNA processing > organelle machinery > pre-mRNA splicing > plastidial RNA splicing > group-II intron splicing
